One subsystem of AGORA2 Lachnospiraceae nov ERR1022351, a genome-scale metabolic model of Lachnospiraceae nov ERR1022351, version 2.01: 18 reactions and 4 genes.
Reactions are grouped by the subsystem they have in other AGORA2 strains.

1. Hydrolysis of L-alanyl-L-aspartate, EC 3.4.11.23
   L-alanyl-L-aspartate + H2O <=> L-alanine + L-aspartate  (cytoplasm)
   Genes: ERR1022351.contigs.RAST.CDS.655 or ERR1022351.contigs.RAST.CDS.1059 or ERR1022351.contigs.RAST.CDS.44 or ERR1022351.contigs.RAST.CDS.2926
   MetaNetX MNXR63966

2. Hydrolysis of L-alanyl-L-glutamine, EC 3.4.11.23
   L-alanyl-L-glutamine + H2O <=> L-alanine + L-glutamine  (cytoplasm)
   Genes: ERR1022351.contigs.RAST.CDS.1059 or ERR1022351.contigs.RAST.CDS.655 or ERR1022351.contigs.RAST.CDS.44 or ERR1022351.contigs.RAST.CDS.2926
   MetaNetX MNXR63967

3. Hydrolysis of L-alanyl-L-glutamate, EC 3.4.11.23
   L-alanyl-L-glutamate + H2O <=> L-alanine + L-glutamate  (cytoplasm)
   Genes: ERR1022351.contigs.RAST.CDS.1059 or ERR1022351.contigs.RAST.CDS.655 or ERR1022351.contigs.RAST.CDS.44 or ERR1022351.contigs.RAST.CDS.2926
   MetaNetX MNXR46338

4. Hydrolysis of L-alanylglycine, EC 3.4.11.23
   L-alanylglycine + H2O <=> L-alanine + Glycine  (cytoplasm)
   Genes: ERR1022351.contigs.RAST.CDS.655 or ERR1022351.contigs.RAST.CDS.1059 or ERR1022351.contigs.RAST.CDS.44 or ERR1022351.contigs.RAST.CDS.2926
   MetaNetX MNXR63968

5. Hydrolysis of L-alanyl-L-histidine, EC 3.4.11.23
   L-alanyl-L-histidine + H2O <=> L-alanine + L-histidine  (cytoplasm)
   Genes: ERR1022351.contigs.RAST.CDS.1059 or ERR1022351.contigs.RAST.CDS.655 or ERR1022351.contigs.RAST.CDS.44 or ERR1022351.contigs.RAST.CDS.2926
   MetaNetX MNXR63969

6. Hydrolysis of L-alanyl-L-leucine, EC 3.4.11.23
   L-alanyl-L-leucine + H2O <=> L-alanine + L-leucine  (cytoplasm)
   Genes: ERR1022351.contigs.RAST.CDS.1059 or ERR1022351.contigs.RAST.CDS.655 or ERR1022351.contigs.RAST.CDS.44 or ERR1022351.contigs.RAST.CDS.2926
   MetaNetX MNXR14387

7. Hydrolysis of L-alanyl-L-threonine, EC 3.4.11.23
   L-alanyl-L-threonine + H2O <=> L-alanine + L-threonine  (cytoplasm)
   Genes: ERR1022351.contigs.RAST.CDS.1059 or ERR1022351.contigs.RAST.CDS.655 or ERR1022351.contigs.RAST.CDS.44 or ERR1022351.contigs.RAST.CDS.2926
   MetaNetX MNXR80879

8. Hydrolysis of L-methionyl-L-alanine, EC 3.4.11.23
   H2O + L-methionyl-L-alanine <=> L-alanine + L-methionine  (cytoplasm)
   Genes: ERR1022351.contigs.RAST.CDS.655 or ERR1022351.contigs.RAST.CDS.1059 or ERR1022351.contigs.RAST.CDS.44 or ERR1022351.contigs.RAST.CDS.2926
   MetaNetX MNXR80876

9. Hydrolysis of Glycyl-L-methionine, EC 3.4.11.23
   Glycyl-L-methionine + H2O <=> Glycine + L-methionine  (cytoplasm)
   Genes: ERR1022351.contigs.RAST.CDS.655 or ERR1022351.contigs.RAST.CDS.1059 or ERR1022351.contigs.RAST.CDS.44 or ERR1022351.contigs.RAST.CDS.2926
   MetaNetX MNXR63965

10. Hydrolysis of Glycyl-L-asparagine, EC 3.4.11.23
   Glycyl-L-asparagine + H2O <=> L-asparagine + Glycine  (cytoplasm)
   Genes: ERR1022351.contigs.RAST.CDS.655 or ERR1022351.contigs.RAST.CDS.1059 or ERR1022351.contigs.RAST.CDS.44 or ERR1022351.contigs.RAST.CDS.2926
   MetaNetX MNXR63971

11. Hydrolysis of Glycyl-L-aspartate, EC 3.4.11.23
   Glycyl-L-aspartate + H2O <=> L-aspartate + Glycine  (cytoplasm)
   Genes: ERR1022351.contigs.RAST.CDS.655 or ERR1022351.contigs.RAST.CDS.1059 or ERR1022351.contigs.RAST.CDS.44 or ERR1022351.contigs.RAST.CDS.2926
   MetaNetX MNXR63975

12. Hydrolysis of Glycyl-L-glutamine, EC 3.4.11.23
   Glycyl-L-glutamine + H2O <=> L-glutamine + Glycine  (cytoplasm)
   Genes: ERR1022351.contigs.RAST.CDS.1059 or ERR1022351.contigs.RAST.CDS.655 or ERR1022351.contigs.RAST.CDS.44 or ERR1022351.contigs.RAST.CDS.2926
   MetaNetX MNXR63972

13. Hydrolysis of Glycyl-L-glutamate, EC 3.4.11.23
   Glycyl-L-glutamate + H2O <=> L-glutamate + Glycine  (cytoplasm)
   Genes: ERR1022351.contigs.RAST.CDS.655 or ERR1022351.contigs.RAST.CDS.1059 or ERR1022351.contigs.RAST.CDS.44 or ERR1022351.contigs.RAST.CDS.2926
   MetaNetX MNXR63973

14. Hydrolysis of Glycylleucine, EC 3.4.11.2
   Glycylleucine + H2O <=> Glycine + L-leucine  (cytoplasm)
   Genes: ERR1022351.contigs.RAST.CDS.1059 or ERR1022351.contigs.RAST.CDS.655 or ERR1022351.contigs.RAST.CDS.44 or ERR1022351.contigs.RAST.CDS.2926
   MetaNetX MNXR100349

15. Hydrolysis of Glycylphenylalanine, EC 3.4.11.2
   Glycylphenylalanine + H2O <=> Glycine + L-phenylalanine  (cytoplasm)
   Genes: ERR1022351.contigs.RAST.CDS.655 or ERR1022351.contigs.RAST.CDS.1059 or ERR1022351.contigs.RAST.CDS.44 or ERR1022351.contigs.RAST.CDS.2926
   MetaNetX MNXR100357

16. Hydrolysis of Prolylglycine, EC 3.4.13.18
   Glycylproline + H2O <=> Glycine + L-proline  (cytoplasm)
   Genes: ERR1022351.contigs.RAST.CDS.655 or ERR1022351.contigs.RAST.CDS.1059 or ERR1022351.contigs.RAST.CDS.44 or ERR1022351.contigs.RAST.CDS.2926
   MetaNetX MNXR100360

17. Hydrolysis of Glycyl-L-tyrosine, EC 3.4.11.23
   Glycyl-L-tyrosine + H2O <=> Glycine + L-tyrosine  (cytoplasm)
   Genes: ERR1022351.contigs.RAST.CDS.655 or ERR1022351.contigs.RAST.CDS.1059 or ERR1022351.contigs.RAST.CDS.44 or ERR1022351.contigs.RAST.CDS.2926
   MetaNetX MNXR29607

18. Gly-Cys aminopeptidase
   Gly-Cys + H2O => L-cysteine + Glycine  (cytoplasm)
   Genes: ERR1022351.contigs.RAST.CDS.655 or ERR1022351.contigs.RAST.CDS.1059 or ERR1022351.contigs.RAST.CDS.44 or ERR1022351.contigs.RAST.CDS.2926
   MetaNetX MNXR29604

Subsystem: Peptide metabolism